One subsystem of AGORA2 Gorillibacterium timonense CSUR P2011, a genome-scale metabolic model of Gorillibacterium timonense CSUR P2011, version 2.01: 26 reactions and 35 genes.
Reactions are grouped by the subsystem they have in other AGORA2 strains.

1. Methyltransferase, EC 2.1.1.-
   5 Methyltetrahydropteroyltri L glutamate + S-Adenosyl-L-homocysteine + H+ <=> S-Adenosyl-L-methionine + Tetrahydropteroyltri L glutamate  (cytoplasm)
   Genes: BN2684_RS11135
   MetaNetX MNXR29256

2. Adenosylhomocysteinase, EC 3.3.1.1
   S-Adenosyl-L-homocysteine + H2O <=> Adenosine + L-homocysteine  (cytoplasm)
   Genes: BN2684_RS08995
   MetaNetX MNXR578

3. O-Acetyl-L-homoserine acetate-lyase, EC 2.5.1.49
   O-Acetyl-L-homoserine + Reduced thioredoxin + thiosulfate(2-) <=> Acetate + H+ + L-homocysteine + Sulfite + Oxidized thioredoxin  (cytoplasm)
   Genes: BN2684_RS04075
   MetaNetX MNXR93985

4. cysteine synthase (Thiosulfate), EC 2.5.1.47
   O-Acetyl-L-serine + Reduced thioredoxin + thiosulfate(2-) <=> Acetate + L-cysteine + H+ + Sulfite + Oxidized thioredoxin  (cytoplasm)
   Genes: BN2684_RS16285 or BN2684_RS02085 or BN2684_RS11505
   MetaNetX MNXR82091

5. Cysteine Desulfhydrase, EC 4.4.1.1
   L-cysteine + H2O => Hydrogen sulfide + Ammonium + Pyruvate  (cytoplasm)
   Genes: BN2684_RS04970
   MetaNetX MNXR82085

6. O-acetylhomoserine (thiol)-lyase, EC 2.5.1.49
   O-Acetyl-L-homoserine + Hydrogen sulfide => Acetate + H+ + L-homocysteine  (cytoplasm)
   Genes: BN2684_RS04075
   MetaNetX MNXR30666

7. Cystathionine Beta-Synthase, EC 4.2.1.22
   L-homocysteine + L-serine => L-cystathionine + H2O  (cytoplasm)
   Genes: BN2684_RS04975
   Rhea 10115; KEGG R01290; MetaNetX MNXR97019

8. Cystathionine G-Lyase, EC 4.4.1.1
   L-cystathionine + H2O => 2-Oxobutanoate + L-cysteine + Ammonium  (cytoplasm)
   Genes: BN2684_RS04970
   Rhea 14008; KEGG R01001; MetaNetX MNXR97012

9. Cysteine Transaminase, EC 2.6.1.1, 2.6.1.3
   2-Oxoglutarate + L-cysteine <=> L-glutamate + 3-mercaptopyruvate  (cytoplasm)
   Genes: BN2684_RS01485 or BN2684_RS21525 or BN2684_RS07510 or BN2684_RS00625 or BN2684_RS12620 or BN2684_RS02590 or BN2684_RS18325 or BN2684_RS03180 or BN2684_RS16295 or BN2684_RS19075 or BN2684_RS11645
   KEGG R00896; MetaNetX MNXR96990

10. O-Acetyl-L-homoserine succinate-lyase (adding cysteine), EC 2.5.1.48
   O-Acetyl-L-homoserine + L-cysteine => Acetate + L-cystathionine + H+  (cytoplasm)
   Genes: BN2684_RS16510
   MetaNetX MNXR79604

11. cystathionine b-lyase, EC 4.4.1.8
   L-cystathionine + H2O => L-homocysteine + Ammonium + Pyruvate  (cytoplasm)
   Genes: BN2684_RS21625 or BN2684_RS16515
   MetaNetX MNXR93712

12. 5-MethyltetrahydrofolateL-homocysteine S-methyltransferase, EC 2.1.1.13
   5-Methyltetrahydrofolate + L-homocysteine <=> H+ + L-methionine + 5,6,7,8-Tetrahydrofolate  (cytoplasm)
   Genes: BN2684_RS22755
   MetaNetX MNXR3495

13. Methionine Adenosyltransferase, EC 2.5.1.6
   ATP + H2O + L-methionine => S-Adenosyl-L-methionine + phosphate + Diphosphate  (cytoplasm)
   Genes: BN2684_RS01175
   Rhea 21083; KEGG R00177; MetaNetX MNXR101407

14. methionine g lyase, EC 4.4.1.11
   H2O + L-methionine => 2-Oxobutanoate + Methanethiol + Ammonium  (cytoplasm)
   Genes: BN2684_RS23365
   MetaNetX MNXR83302

15. L-methionine-S-oxide reductase, reversible, EC 1.8.4.13, 1.8.4.14
   L-Methionine Sulfoxide + Reduced thioredoxin <=> H2O + L-methionine + Oxidized thioredoxin  (cytoplasm)
   Genes: BN2684_RS22435 or BN2684_RS07245
   MetaNetX MNXR83306

16. 5 methyltetrahydropteroyltriglutamate homocysteine S methyltransferase, EC 2.1.1.14
   5 Methyltetrahydropteroyltri L glutamate + L-homocysteine => L-methionine + Tetrahydropteroyltri L glutamate  (cytoplasm)
   Genes: BN2684_RS11135
   MetaNetX MNXR7613

17. O-succinylhomoserine lyase (L-cysteine), EC 2.5.1.48
   L-cysteine + O-Succinyl-L-homoserine => L-cystathionine + H+ + Succinate  (cytoplasm)
   Genes: BN2684_RS04075 or BN2684_RS16510

18. cysteine synthase, EC 2.5.1.47
   O-Acetyl-L-serine + Hydrogen sulfide => Acetate + L-cysteine + H+  (cytoplasm)
   Genes: BN2684_RS02085 or BN2684_RS11505 or BN2684_RS16285
   MetaNetX MNXR30965

19. O-succinylhomoserine lyase (H2S), irreversible, EC 4.2.99.9
   Hydrogen sulfide + O-Succinyl-L-homoserine => H+ + L-homocysteine + Succinate  (cytoplasm)
   Genes: BN2684_RS04075 or BN2684_RS16510
   MetaNetX MNXR32404

20. S-adenosylhomocysteine nucleosidase reversible, EC 3.2.2.9
   S-Adenosyl-L-homocysteine + H2O <=> Adenine + S-Ribosyl-L-homocysteine  (cytoplasm)
   Genes: BN2684_RS08350
   MetaNetX MNXR579

21. homoserine O-succinyltransferase, EC 2.3.1.46
   L-homoserine + Succinyl-CoA => CoA + O-Succinyl-L-homoserine  (cytoplasm)
   Genes: BN2684_RS16505
   MetaNetX MNXR3051

22. O-succinylhomoserine lyase (elimination)
   H2O + O-Succinyl-L-homoserine => 2-Oxobutanoate + H+ + Ammonium + Succinate  (cytoplasm)
   Genes: BN2684_RS16510

23. L-methionine-R-sulfoxide reductase, EC 1.8.4.14
   L-methionine-R-sulfoxide + Reduced thioredoxin => H2O + L-methionine + Oxidized thioredoxin  (cytoplasm)
   Genes: BN2684_RS07245

24. RE3009C
   Phosphoadenosine phosphosulfate + Reduced thioredoxin => 2 H+ + adenosine 3,5-bismonophosphate(4-) + Sulfite + Oxidized thioredoxin  (cytoplasm)
   Genes: BN2684_RS00470 or BN2684_RS11905
   MetaNetX MNXR83571

25. Serine acetyltransferase (EC 2.3.1.30)
   Acetyl-CoA + L-serine => O-Acetyl-L-serine + CoA  (cytoplasm)
   Genes: BN2684_RS00170
   MetaNetX MNXR4808

26. L-Serine Ammonia-Lyase Ec:4.3.1.17
   L-serine => Ammonium + Pyruvate  (cytoplasm)
   Genes: (BN2684_RS15870 and BN2684_RS15865) or BN2684_RS20190
   MetaNetX MNXR84190

Genes: BN2684_RS11135, BN2684_RS08995, BN2684_RS08350, BN2684_RS04075, BN2684_RS04970, BN2684_RS02085, BN2684_RS11505, BN2684_RS16285, BN2684_RS01485, BN2684_RS21525, BN2684_RS07510, BN2684_RS00625, BN2684_RS12620, BN2684_RS02590, BN2684_RS18325, BN2684_RS03180, BN2684_RS16295, BN2684_RS19075, BN2684_RS11645, BN2684_RS21625, BN2684_RS16515, BN2684_RS04975, BN2684_RS16505, BN2684_RS01175, BN2684_RS16510, BN2684_RS23365, BN2684_RS22435, BN2684_RS07245, BN2684_RS22755, BN2684_RS00470, BN2684_RS11905, BN2684_RS00170, BN2684_RS15870, BN2684_RS15865, BN2684_RS20190

Subsystem: Methionine and cysteine metabolism